MapMan bin: Lipid metabolism > fatty acid biosynthesis > citrate shuttle > cytosolic NADP-dependent malic enzyme
Species: Saccharum spontaneum
Database: MapMan bin assignment (PLAZA 5.0)
Identifier: 5.1.1.4
Parent bin: Lipid metabolism > fatty acid biosynthesis > citrate shuttle

Genes assigned to this bin (9):
- Sspon.03G0006680-1A
- Sspon.03G0006680-1P
- Sspon.03G0006680-2D
- Sspon.03G0006750-2B
- Sspon.03G0007410-1A
- Sspon.07G0011420-1A
- Sspon.07G0011420-2B
- Sspon.07G0011420-3C
- Sspon.07G0011420-4D
